Glucan Metabolism in Algoriphagus marincola DSM 16067
Subsystem of EMBL GEMs Algoriphagus marincola DSM 16067, a genome-scale metabolic model of Algoriphagus marincola DSM 16067. It holds 5 reactions and 3 genes.
The model file names no subsystems; reactions are grouped by the subsystem or pathway that their identifiers have in BiGG, VMH, KEGG or MetaCyc, so a group may be only a fragment of its pathway.

reaction | equation | compartment | EC | gene rule | PMID
Glucan hydrolysis by beta-1,4- and beta-1,3 glucosidase | 3 H2O + Beta-1,3/1,4-glucan (Barley, n=4, Glc beta1->3,4 Glc) => 4 D-Glucose | cytosol | - | WP_051260692.1 or WP_051260862.1 | -
Glucan hydrolysis by beta-1,4- and beta-1,3 glucosidase | 5 H2O + Beta-1,3/1,4-glucan (Barley, n=6, Glc beta1->3,4 Glc) => 6 D-Glucose | cytosol | - | WP_051260692.1 or WP_051260862.1 | -
Glucan hydrolysis by beta-1,4- and beta-1,3 glucosidase | 249 H2O + Beta-1,3/1,4-glucan (Barley, n=1500, Glc beta1->3,4 Glc) => 250 Beta-1,3/1,4-glucan (Barley, n=6, Glc beta1->3,4 Glc) | extracellular space | - | WP_026947261.1 | -
Glucan hydrolysis by beta-1,4- and beta-1,3 glucosidase | 309 H2O + Beta-1,3/1,4-glucan (Barley, n=1500, Glc beta1->3,4 Glc) => 180 Beta-1,3/1,4-glucan (Barley, n=4, Glc beta1->3,4 Glc) + 130 Beta-1,3/1,4-glucan (Barley, n=6, Glc beta1->3,4 Glc) | extracellular space | - | WP_026947261.1 | -
Glucan hydrolysis by beta-1,4- and beta-1,3 glucosidase | 374 H2O + Beta-1,3/1,4-glucan (Barley, n=1500, Glc beta1->3,4 Glc) => 375 Beta-1,3/1,4-glucan (Barley, n=4, Glc beta1->3,4 Glc) | extracellular space | - | WP_026947261.1 | -